AMP biosynthesis via salvage pathway in Rhodamnia argentea

Class: Purine metabolism. Proteins placed by automatic annotation (unreviewed entries).

Sub-pathway: AMP from adenine
Step 1 of 1: adenine phosphoribosyltransferase (EC 2.4.2.7). Genes: LOC115736980 (A0A8B8NRG9), LOC115739574 (A0A8B8P3Z3), LOC115746435 (A0A8B8PTF2), LOC115753718 (A0A8B8QPD4)
  AMP + diphosphate = 5-phospho-alpha-D-ribose 1-diphosphate + adenine [RHEA:16609]

Sub-pathway: AMP from adenosine
Step 1 of 1: adenosine kinase (EC 2.7.1.20). Genes: LOC115746873 (A0A8B8PV79)
  adenosine + ATP = AMP + ADP + H(+) [RHEA:20824]
